A KEGG organism pathway
Organism: Nibribacter ruber (Prokaryotes > Bacteria > Bacteroidota > Nibribacter)
Genes are placed on KEGG's reference pathway by orthology. The organism may not use every step.

Reaction sequence 1
1) 5-Phospho-alpha-D-ribose 1-diphosphate + L-Glutamine => 5-Phosphoribosylamine. 5-Phosphoribosylamine + Diphosphate + L-Glutamate <=> L-Glutamine + 5-Phospho-alpha-D-ribose 1-diphosphate + H2O (R01072, EC 2.4.2.14). Catalysed by amidophosphoribosyltransferase: GU926_17730.
2) 5-Phosphoribosylamine => 5'-Phosphoribosylglycinamide. ATP + 5-Phosphoribosylamine + Glycine <=> ADP + Orthophosphate + 5'-Phosphoribosylglycinamide (R04144, EC 6.3.4.13). Catalysed by phosphoribosylamine---glycine ligase: purD (GU926_16860).
3) 5'-Phosphoribosylglycinamide => 5'-Phosphoribosyl-N-formylglycinamide. 10-Formyltetrahydrofolate + 5'-Phosphoribosylglycinamide <=> Tetrahydrofolate + 5'-Phosphoribosyl-N-formylglycinamide (R04325, EC 2.1.2.2). Catalysed by phosphoribosylglycinamide formyltransferase 1: purN (GU926_08800).
4) 5'-Phosphoribosyl-N-formylglycinamide => 2-(Formamido)-N1-(5'-phosphoribosyl)acetamidine. ATP + 5'-Phosphoribosyl-N-formylglycinamide + L-Glutamine + H2O <=> ADP + Orthophosphate + 2-(Formamido)-N1-(5'-phosphoribosyl)acetamidine + L-Glutamate (R04463, EC 6.3.5.3). Catalysed by phosphoribosylformylglycinamidine synthase subunit PurS: purS (GU926_09745); phosphoribosylformylglycinamidine synthase subunit PurQ / glutaminase: purQ (GU926_09720); phosphoribosylformylglycinamidine synthase subunit PurL: purL (GU926_08580).
5) 2-(Formamido)-N1-(5'-phosphoribosyl)acetamidine => Aminoimidazole ribotide. ATP + 2-(Formamido)-N1-(5'-phosphoribosyl)acetamidine <=> ADP + Orthophosphate + Aminoimidazole ribotide (R04208, EC 6.3.3.1). Catalysed by phosphoribosylformylglycinamidine cyclo-ligase: GU926_12700.
6) Aminoimidazole ribotide => 5-Carboxyamino-1-(5-phospho-D-ribosyl)imidazole. ATP + Aminoimidazole ribotide + HCO3- <=> ADP + Orthophosphate + 5-Carboxyamino-1-(5-phospho-D-ribosyl)imidazole (R07404, EC 6.3.4.18). Catalysed by 5-(carboxyamino)imidazole ribonucleotide synthase: GU926_17490.
7) 5-Carboxyamino-1-(5-phospho-D-ribosyl)imidazole <=> 1-(5-Phospho-D-ribosyl)-5-amino-4-imidazolecarboxylate (R07405, EC 5.4.99.18). Catalysed by 5-(carboxyamino)imidazole ribonucleotide mutase: purE (GU926_17495).
8) 1-(5-Phospho-D-ribosyl)-5-amino-4-imidazolecarboxylate <=> 1-(5'-Phosphoribosyl)-5-amino-4-(N-succinocarboxamide)-imidazole. ATP + 1-(5-Phospho-D-ribosyl)-5-amino-4-imidazolecarboxylate + L-Aspartate <=> ADP + Orthophosphate + 1-(5'-Phosphoribosyl)-5-amino-4-(N-succinocarboxamide)-imidazole (R04591, EC 6.3.2.6). Catalysed by phosphoribosylaminoimidazole-succinocarboxamide synthase: GU926_04290.
9) 1-(5'-Phosphoribosyl)-5-amino-4-(N-succinocarboxamide)-imidazole <=> 1-(5'-Phosphoribosyl)-5-amino-4-imidazolecarboxamide. 1-(5'-Phosphoribosyl)-5-amino-4-(N-succinocarboxamide)-imidazole <=> Fumarate + 1-(5'-Phosphoribosyl)-5-amino-4-imidazolecarboxamide (R04559, EC 4.3.2.2). Catalysed by adenylosuccinate lyase: purB (GU926_06340).
10) 1-(5'-Phosphoribosyl)-5-amino-4-imidazolecarboxamide => 1-(5'-Phosphoribosyl)-5-formamido-4-imidazolecarboxamide. 10-Formyltetrahydrofolate + 1-(5'-Phosphoribosyl)-5-amino-4-imidazolecarboxamide <=> Tetrahydrofolate + 1-(5'-Phosphoribosyl)-5-formamido-4-imidazolecarboxamide (R04560, EC 2.1.2.3). Catalysed by phosphoribosylaminoimidazolecarboxamide formyltransferase / IMP cyclohydrolase: purH (GU926_08795).
11) 1-(5'-Phosphoribosyl)-5-formamido-4-imidazolecarboxamide <=> IMP. IMP + H2O <=> 1-(5'-Phosphoribosyl)-5-formamido-4-imidazolecarboxamide (R01127, EC 3.5.4.10). Catalysed by phosphoribosylaminoimidazolecarboxamide formyltransferase / IMP cyclohydrolase: purH.

Reaction sequence 2
1) IMP => Xanthosine 5'-phosphate. IMP + NAD+ + H2O <=> Xanthosine 5'-phosphate + NADH + H+ (R01130, EC 1.1.1.205). Catalysed by IMP dehydrogenase: guaB (GU926_15765).
2) Xanthosine 5'-phosphate => GMP. ATP + Xanthosine 5'-phosphate + Ammonia <=> AMP + Diphosphate + GMP (R01230, EC 6.3.5.2). Catalysed by GMP synthase (glutamine-hydrolysing): guaA (GU926_01075). Alternatively: ATP + Xanthosine 5'-phosphate + L-Glutamine + H2O <=> AMP + Diphosphate + GMP + L-Glutamate (R01231, EC 6.3.5.2). Catalysed by GMP synthase (glutamine-hydrolysing): guaA.
3) GMP <=> GDP. ATP + GMP <=> ADP + GDP (R00332, EC 2.7.4.8). Catalysed by guanylate kinase: GU926_15200.
4) GDP <=> GTP. ATP + GDP <=> ADP + GTP (R00330, EC 2.7.4.6). Catalysed by nucleoside-diphosphate kinase: GU926_14810.

Reaction sequence 3
1) IMP => N6-(1,2-Dicarboxyethyl)-AMP. GTP + IMP + L-Aspartate <=> GDP + Orthophosphate + N6-(1,2-Dicarboxyethyl)-AMP (R01135, EC 6.3.4.4). Catalysed by adenylosuccinate synthase: GU926_06370.
2) N6-(1,2-Dicarboxyethyl)-AMP => AMP. N6-(1,2-Dicarboxyethyl)-AMP <=> Fumarate + AMP (R01083, EC 4.3.2.2). Catalysed by adenylosuccinate lyase: purB.
3) AMP <=> ADP. ATP + AMP <=> 2 ADP (R00127, EC 2.7.4.3). Catalysed by adenylate kinase: GU926_17145.
4) ADP <=> ATP. ATP + NDP <=> ADP + Nucleoside triphosphate (R00331, EC 2.7.4.6). Catalysed by nucleoside-diphosphate kinase: GU926_14810.

Reaction sequence 4
1) ADP => dADP. dADP + Thioredoxin disulfide + H2O <=> Thioredoxin + ADP (R02017, EC 1.17.4.1). Catalysed by ribonucleoside-diphosphate reductase alpha chain: GU926_11425, GU926_02475; ribonucleoside-diphosphate reductase beta chain: GU926_11420.
2) dADP <=> dATP. ATP + dADP <=> ADP + dATP (R01137, EC 2.7.4.6). Catalysed by nucleoside-diphosphate kinase: GU926_14810.
3) New starting compound: GDP => dGDP. dGDP + Thioredoxin disulfide + H2O <=> GDP + Thioredoxin (R02019, EC 1.17.4.1). Catalysed by ribonucleoside-diphosphate reductase alpha chain: GU926_11425, GU926_02475; ribonucleoside-diphosphate reductase beta chain: GU926_11420.
4) dGDP <=> dGTP. ATP + dGDP <=> ADP + dGTP (R01857, EC 2.7.4.6). Catalysed by nucleoside-diphosphate kinase: GU926_14810.
5) New starting compound: CDP => dCDP. dCDP + Thioredoxin disulfide + H2O <=> Thioredoxin + CDP (R02024, EC 1.17.4.1). Catalysed by ribonucleoside-diphosphate reductase alpha chain: GU926_11425, GU926_02475; ribonucleoside-diphosphate reductase beta chain: GU926_11420.
6) dCDP => dCTP. ATP + dCDP <=> ADP + dCTP (R02326, EC 2.7.4.6). Catalysed by nucleoside-diphosphate kinase: GU926_14810.
7) New starting compound: UDP => dUDP. dUDP + Thioredoxin disulfide + H2O <=> Thioredoxin + UDP (R02018, EC 1.17.4.1). Catalysed by ribonucleoside-diphosphate reductase alpha chain: GU926_11425, GU926_02475; ribonucleoside-diphosphate reductase beta chain: GU926_11420.
8) dUDP => dUTP. ATP + dUDP <=> ADP + dUTP (R02331, EC 2.7.4.6). Catalysed by nucleoside-diphosphate kinase: GU926_14810.

Reaction sequence 5
1) GMP => Guanosine. GMP + H2O <=> Guanosine + Orthophosphate (R01227, EC 3.1.3.5). Catalysed by 5'-nucleotidase: GU926_07320; 5'/3'-nucleotidase: surE (GU926_16320).
2) Guanosine <=> Guanine. Guanosine + Orthophosphate <=> Guanine + alpha-D-Ribose 1-phosphate (R02147, EC 2.4.2.1). Catalysed by purine-nucleoside phosphorylase: GU926_06170.
3) Guanine => Xanthine. Guanine + H2O <=> Xanthine + Ammonia (R01676, EC 3.5.4.3). Catalysed by guanine deaminase: GU926_01155.
4) Xanthine => Urate. Xanthine + NAD+ + H2O <=> Urate + NADH + H+ (R02103, EC 1.17.1.4). Catalysed by xanthine dehydrogenase YagR molybdenum-binding subunit: GU926_15045; xanthine dehydrogenase YagS FAD-binding subunit: GU926_15050; xanthine dehydrogenase YagT iron-sulfur-binding subunit: GU926_15055.

Reaction sequence 6 (genes listed for only part of it)
1) AMP => IMP. Reaction R00181. No gene is listed for this step.
2) IMP => Inosine. IMP + H2O <=> Inosine + Orthophosphate (R01126, EC 3.1.3.5). Catalysed by 5'-nucleotidase: GU926_07320; 5'/3'-nucleotidase: surE.
3) From the substrate of step 1: AMP => Adenosine. AMP + H2O <=> Adenosine + Orthophosphate (R00183, EC 3.1.3.5). Catalysed by 5'-nucleotidase: GU926_07320; 5'/3'-nucleotidase: surE.
4) Adenosine => Inosine. Reaction R01560. No gene is listed for this step.
5) Inosine <=> Hypoxanthine. Inosine + Orthophosphate <=> Hypoxanthine + alpha-D-Ribose 1-phosphate (R01863, EC 2.4.2.1). Catalysed by purine-nucleoside phosphorylase: GU926_06170.
6) Hypoxanthine => Xanthine. Hypoxanthine + NAD+ + H2O <=> Xanthine + NADH + H+ (R01768, EC 1.17.1.4). Catalysed by xanthine dehydrogenase YagR molybdenum-binding subunit: GU926_15045; xanthine dehydrogenase YagS FAD-binding subunit: GU926_15050; xanthine dehydrogenase YagT iron-sulfur-binding subunit: GU926_15055.
7) Xanthine => Urate. Reaction R02103 (GU926_15045, GU926_15050, GU926_15055), as in step 4 of reaction sequence 5.

Further reactions
  5-Hydroxyisourate => 5-Hydroxy-2-oxo-4-ureido-2,5-dihydro-1H-imidazole-5-carboxylate. 5-Hydroxyisourate + H2O <=> 5-Hydroxy-2-oxo-4-ureido-2,5-dihydro-1H-imidazole-5-carboxylate (R06601, EC 3.5.2.17). Catalysed by 5-hydroxyisourate hydrolase: uraH (GU926_10195).
  D-Ribose 5-phosphate => 5-Phospho-alpha-D-ribose 1-diphosphate. ATP + D-Ribose 5-phosphate <=> AMP + 5-Phospho-alpha-D-ribose 1-diphosphate (R01049, EC 2.7.6.1). Catalysed by ribose-phosphate pyrophosphokinase: prs (GU926_08600).
  AMP => Adenine. AMP + H2O <=> Adenine + D-Ribose 5-phosphate (R00182, EC 3.2.2.4). Catalysed by AMP nucleosidase: GU926_03920.
  Adenine => Hypoxanthine. Adenine + H2O <=> Hypoxanthine + Ammonia (R01244, EC 3.5.4.2). Catalysed by adenine deaminase: ade (GU926_08955).
  Hypoxanthine => IMP. IMP + Diphosphate <=> Hypoxanthine + 5-Phospho-alpha-D-ribose 1-diphosphate (R01132, EC 2.4.2.8). Catalysed by hypoxanthine phosphoribosyltransferase: hpt (GU926_17140).
  Adenine <=> Deoxyadenosine. Deoxyadenosine + Orthophosphate <=> Adenine + 2-Deoxy-D-ribose 1-phosphate (R02557, EC 2.4.2.1). Catalysed by purine-nucleoside phosphorylase: GU926_06170.
  Deoxyadenosine => dAMP. ATP + Deoxyadenosine <=> ADP + dAMP (R02089, EC 2.7.1.76). Catalysed by deoxyadenosine/deoxycytidine kinase: GU926_06750.
  dAMP <=> dADP. ATP + dAMP <=> ADP + dADP (R01547, EC 2.7.4.3). Catalysed by adenylate kinase: GU926_17145.
  dAMP <=> Deoxyadenosine. dAMP + H2O <=> Deoxyadenosine + Orthophosphate (R02088, EC 3.1.3.5). Catalysed by 5'-nucleotidase: GU926_07320; 5'/3'-nucleotidase: surE.
  Deoxyinosine <=> Hypoxanthine. Deoxyinosine + Orthophosphate <=> Hypoxanthine + 2-Deoxy-D-ribose 1-phosphate (R02748, EC 2.4.2.1). Catalysed by purine-nucleoside phosphorylase: GU926_06170.
  Adenosine <=> Adenine. Adenosine + Orthophosphate <=> Adenine + alpha-D-Ribose 1-phosphate (R01561, EC 2.4.2.1). Catalysed by purine-nucleoside phosphorylase: GU926_06170.
  Xanthine => Xanthosine 5'-phosphate. Xanthosine 5'-phosphate + Diphosphate <=> Xanthine + 5-Phospho-alpha-D-ribose 1-diphosphate (R02142, EC 2.4.2.8). Catalysed by hypoxanthine phosphoribosyltransferase: hpt.
  Xanthosine 5'-phosphate => Xanthosine. Xanthosine 5'-phosphate + H2O <=> Xanthosine + Orthophosphate (R02719, EC 3.1.3.5). Catalysed by 5'-nucleotidase: GU926_07320; 5'/3'-nucleotidase: surE.
  Xanthosine <=> Xanthine. Xanthosine + Orthophosphate <=> Xanthine + alpha-D-Ribose 1-phosphate (R02297, EC 2.4.2.1). Catalysed by purine-nucleoside phosphorylase: GU926_06170.
  ATP => 3',5'-Cyclic AMP. ATP <=> 3',5'-Cyclic AMP + Diphosphate (R00089, EC 4.6.1.1). Catalysed by adenylate cyclase: GU926_12840.
  3',5'-Cyclic AMP => AMP. 3',5'-Cyclic AMP + H2O <=> AMP (R00191, EC 3.1.4.53). Catalysed by 3',5'-cyclic-AMP phosphodiesterase: GU926_14025, GU926_05710.
  Guanine => GMP. GMP + Diphosphate <=> Guanine + 5-Phospho-alpha-D-ribose 1-diphosphate (R01229, EC 2.4.2.8). Catalysed by hypoxanthine phosphoribosyltransferase: hpt.
  dGTP => dGMP. dGTP + H2O <=> dGMP + Diphosphate (R01855, EC 3.6.1.-). Catalysed by XTP/dITP diphosphohydrolase: GU926_16665.
  dGMP <=> Deoxyguanosine. dGMP + H2O <=> Deoxyguanosine + Orthophosphate (R01968, EC 3.1.3.5). Catalysed by 5'-nucleotidase: GU926_07320; 5'/3'-nucleotidase: surE.
  dGMP <=> dGDP. ATP + dGMP <=> ADP + dGDP (R02090, EC 2.7.4.8). Catalysed by guanylate kinase: GU926_15200.
  N6-Succino-2-amino-2'-deoxyadenylate => dZMP. N6-Succino-2-amino-2'-deoxyadenylate <=> dZMP + Fumarate (R12851, EC 4.3.2.2). Catalysed by adenylosuccinate lyase: purB.
  dZMP => dZDP. dZMP + ATP <=> dZDP + ADP (R12852, EC 2.7.4.8). Catalysed by guanylate kinase: GU926_15200.
  dZDP => dZTP. dZDP + ATP <=> dZTP + ADP (R12853, EC 2.7.4.6). Catalysed by nucleoside-diphosphate kinase: GU926_14810.
  Deoxyguanosine <=> Guanine. Deoxyguanosine + Orthophosphate <=> Guanine + 2-Deoxy-D-ribose 1-phosphate (R01969, EC 2.4.2.1). Catalysed by purine-nucleoside phosphorylase: GU926_06170.
  dGTP => Deoxyguanosine. dGTP + H2O <=> Deoxyguanosine + Triphosphate (R01856, EC 3.1.5.1). Catalysed by dGTPase: GU926_11860.
  GTP => Guanosine 3'-diphosphate 5'-triphosphate. ATP + GTP <=> AMP + Guanosine 3'-diphosphate 5'-triphosphate (R00429, EC 2.7.6.5). Catalysed by GTP diphosphokinase / guanosine-3',5'-bis(diphosphate) 3'-diphosphatase: GU926_06390.
  Guanosine 3'-diphosphate 5'-triphosphate <=> Guanosine 3',5'-bis(diphosphate). Guanosine 3'-diphosphate 5'-triphosphate + H2O <=> Guanosine 3',5'-bis(diphosphate) + Orthophosphate (R03409, EC 3.6.1.11, 3.6.1.40). Catalysed by exopolyphosphatase / guanosine-5'-triphosphate,3'-diphosphate pyrophosphatase: GU926_04040, GU926_15525.
  Guanosine 3',5'-bis(diphosphate) <=> GDP. Guanosine 3',5'-bis(diphosphate) + H2O <=> GDP + Diphosphate (R00336, EC 3.1.7.2). Catalysed by GTP diphosphokinase / guanosine-3',5'-bis(diphosphate) 3'-diphosphatase: GU926_06390.
  GTP => 3',5'-Cyclic GMP. GTP <=> 3',5'-Cyclic GMP + Diphosphate (R00434, EC 4.6.1.1). Catalysed by adenylate cyclase: GU926_12840.
  ITP => IDP. ITP + H2O <=> IDP + Orthophosphate (R00719, EC 3.6.1.73). Catalysed by inosine/xanthosine triphosphatase: yjjX (GU926_00075).
  IDP <=> ITP. ATP + IDP <=> ADP + ITP (R00722, EC 2.7.4.6). Catalysed by nucleoside-diphosphate kinase: GU926_14810.
  ITP => IMP. ITP + H2O <=> IMP + Diphosphate (R00720, EC 3.6.1.66). Catalysed by XTP/dITP diphosphohydrolase: GU926_16665.
  ADP-ribose => D-Ribose 5-phosphate. ADP-ribose + H2O <=> AMP + D-Ribose 5-phosphate (R01054, EC 3.6.1.13, 3.6.1.-). Catalysed by ADP-ribose diphosphatase: GU926_17305, GU926_07945.
  alpha-D-Ribose 1-phosphate <=> D-Ribose 5-phosphate (R01057, EC 5.4.2.2). Catalysed by phosphoglucomutase: GU926_04330.
  XTP => Xanthosine 5'-phosphate. XTP + H2O <=> Xanthosine 5'-phosphate + Diphosphate (R02720, EC 3.6.1.66). Catalysed by XTP/dITP diphosphohydrolase: GU926_16665.
  dIDP <=> dITP. ATP + dIDP <=> ADP + dITP (R03530, EC 2.7.4.6). Catalysed by nucleoside-diphosphate kinase: GU926_14810.
  dITP => 2'-Deoxyinosine 5'-phosphate. dITP + H2O <=> 2'-Deoxyinosine 5'-phosphate + Diphosphate (R03531, EC 3.6.1.66). Catalysed by XTP/dITP diphosphohydrolase: GU926_16665.
  3'-AMP => Adenosine. 3'-AMP + H2O <=> Adenosine + Orthophosphate (R01562, EC 3.1.3.6). Catalysed by 5'/3'-nucleotidase: surE.
  Guanosine 3'-phosphate => Guanosine. Guanosine 3'-phosphate + H2O <=> Guanosine + Orthophosphate (R02148, EC 3.1.3.6). Catalysed by 5'/3'-nucleotidase: surE.

The pathway described above: Purine metabolism - Nibribacter ruber
KEGG pathway nib00230
Class: Metabolism > Nucleotide metabolism

Modules complete in this genome
  De novo purine biosynthesis, PRPP + glutamine => IMP (M00048)
  Adenine ribonucleotide biosynthesis, IMP => ADP,ATP (M00049)
  Guanine ribonucleotide biosynthesis, IMP => GDP,GTP (M00050)
  Deoxyribonucleotide biosynthesis, ADP/GDP/CDP/UDP => dATP/dGTP/dCTP/dUTP (M00053)
  PRPP biosynthesis, ribose-5P => PRPP (M00005)
  Guanine ribonucleotide degradation, GMP => Urate (M00959)
